L-kynurenine degradation in Algibacter lectus

Class: Amino-acid degradation. Proteins placed by automatic annotation (unreviewed entries).

Sub-pathway: L-alanine and anthranilate from L-kynurenine
Step 1 of 1: kynureninase (EC 3.7.1.3). Genes: kynU (DFQ06_3864, A0A4R8M4Y5)
  3-hydroxy-L-kynurenine + H2O = 3-hydroxyanthranilate + L-alanine + H(+) [RHEA:25143]
  L-kynurenine + H2O = anthranilate + L-alanine + H(+) [RHEA:16813]
